A KEGG organism pathway
Organism: Nitrosomonas ureae (Prokaryotes > Bacteria > Betaproteobacteria > Nitrosomonas)
Derived from the reference map by orthology, which does not show that the pathway is active here.

Reaction sequence 1 (genes listed for only part of it)
(1) Acetyl-CoA => Pyruvate. Reaction R01196 or R10866. No gene is listed for this step.
(2) Pyruvate => Phosphoenolpyruvate. ATP + Pyruvate + H2O <=> AMP + Phosphoenolpyruvate + Orthophosphate (R00199, EC 2.7.9.2). Catalysed by pyruvate, water dikinase: ATY38_05770.
(3) Phosphoenolpyruvate => Oxaloacetate. Orthophosphate + Oxaloacetate <=> H2O + Phosphoenolpyruvate + CO2 (R00345, EC 4.1.1.31). Catalysed by phosphoenolpyruvate carboxylase: ATY38_03580.
- Alternative to steps 2-3: Pyruvate => Oxaloacetate. ATP + Pyruvate + HCO3- <=> ADP + Orthophosphate + Oxaloacetate (R00344, EC 6.4.1.1). Catalysed by pyruvate carboxylase subunit A: ATY38_08395; pyruvate carboxylase subunit B: ATY38_08390.
(4) Oxaloacetate => (S)-Malate. (S)-Malate + NAD+ <=> Oxaloacetate + NADH + H+ (R00342, EC 1.1.1.37). Catalysed by malate dehydrogenase: ATY38_06300.
(5) (S)-Malate <=> Fumarate. (S)-Malate <=> Fumarate + H2O (R01082, EC 4.2.1.2). Catalysed by fumarate hydratase, class II: ATY38_00890.
(6) Fumarate <=> Succinate. Quinone + Succinate <=> Hydroquinone + Fumarate (R02164, EC 1.3.5.1). Catalysed by succinate dehydrogenase flavoprotein subunit: ATY38_11065; succinate dehydrogenase iron-sulfur subunit: sdhB (ATY38_14305); succinate dehydrogenase cytochrome b subunit: ATY38_11055; succinate dehydrogenase membrane anchor subunit: ATY38_11060.
(7) Succinate => Succinyl-CoA. ATP + Succinate + CoA <=> ADP + Orthophosphate + Succinyl-CoA (R00405, EC 6.2.1.5). Catalysed by succinyl-CoA synthetase alpha subunit: ATY38_14100; succinyl-CoA synthetase beta subunit: sucC (ATY38_14095).
(8) Succinyl-CoA => 2-Oxoglutarate. Reaction R01197. No gene is listed for this step.
(9) 2-Oxoglutarate => Isocitrate. Isocitrate + NADP+ <=> 2-Oxoglutarate + CO2 + NADPH + H+ (R00267, EC 1.1.1.42). Catalysed by isocitrate dehydrogenase: ATY38_02660.
(10) Isocitrate => cis-Aconitate. Isocitrate <=> cis-Aconitate + H2O (R01900, EC 4.2.1.3). Catalysed by aconitate hydratase: acnA (ATY38_14800).
(11) cis-Aconitate => Citrate. Citrate <=> cis-Aconitate + H2O (R01325, EC 4.2.1.3). Catalysed by aconitate hydratase: acnA.
(12) Citrate => (3S)-Citryl-CoA. Reaction R01322. No gene is listed for this step.
(13) (3S)-Citryl-CoA => Oxaloacetate + Acetyl-CoA. Reaction R00354. No gene is listed for this step.

Further reactions
- Acetyl-CoA => Malonyl-CoA. ATP + Acetyl-CoA + HCO3- <=> ADP + Orthophosphate + Malonyl-CoA (R00742, EC 6.4.1.2). Catalysed by acetyl-CoA carboxylase, biotin carboxylase subunit: ATY38_03995; acetyl-CoA carboxylase carboxyl transferase subunit alpha: ATY38_01365; acetyl-CoA carboxylase carboxyl transferase subunit beta: ATY38_01550; acetyl-CoA carboxylase biotin carboxyl carrier protein: ATY38_04000.
- L-Malyl-CoA <=> Acetyl-CoA + Glyoxylate (R00473, EC 4.1.3.24). Catalysed by malyl-CoA/(S)-citramalyl-CoA lyase: ATY38_03755.
- Propanoyl-CoA => L-erythro-3-Methylmalyl-CoA. Propanoyl-CoA + Glyoxylate <=> L-erythro-3-Methylmalyl-CoA (R00934, EC 4.1.3.24). Catalysed by malyl-CoA/(S)-citramalyl-CoA lyase: ATY38_03755.
- (3S)-Citramalyl-CoA <=> Acetyl-CoA + Pyruvate (R00237, EC 4.1.3.25). Catalysed by malyl-CoA/(S)-citramalyl-CoA lyase: ATY38_03755.
- Acetoacetyl-CoA => Acetyl-CoA. 2 Acetyl-CoA <=> CoA + Acetoacetyl-CoA (R00238, EC 2.3.1.9). Catalysed by acetyl-CoA C-acetyltransferase: ATY38_03325.
- 10-Formyltetrahydrofolate => 5,10-Methenyltetrahydrofolate. 5,10-Methenyltetrahydrofolate + H2O <=> 10-Formyltetrahydrofolate + H+ (R01655, EC 3.5.4.9). Catalysed by methylenetetrahydrofolate dehydrogenase (NADP+) / methenyltetrahydrofolate cyclohydrolase: ATY38_12910.
- 5,10-Methenyltetrahydrofolate => 5,10-Methylenetetrahydrofolate. 5,10-Methylenetetrahydrofolate + NADP+ <=> 5,10-Methenyltetrahydrofolate + NADPH (R01220, EC 1.5.1.5). Catalysed by methylenetetrahydrofolate dehydrogenase (NADP+) / methenyltetrahydrofolate cyclohydrolase: ATY38_12910.
- 5,10-Methylenetetrahydrofolate => 5-Methyltetrahydrofolate. 5-Methyltetrahydrofolate + NAD+ <=> 5,10-Methylenetetrahydrofolate + NADH + H+ (R07168, EC 1.5.1.54). Catalysed by methylenetetrahydrofolate reductase (NADH): ATY38_12900.
- Acetate => Acetyl-CoA. ATP + Acetate + CoA <=> AMP + Diphosphate + Acetyl-CoA (R00235, EC 6.2.1.1). Catalysed by acetyl-CoA synthetase: ATY38_00720.

The pathway described above: Carbon fixation pathways in prokaryotes - Nitrosomonas ureae
KEGG pathway nur00720
Class: Metabolism > Energy metabolism
